TRNA-queuosine biosynthesis in Pseudidiomarina indica

Class: tRNA modification. Proteins placed by automatic annotation (unreviewed entries).

Member: preQ1 synthase (EC 1.7.1.13). Genes: queF (SAMN02927930_00320, A0A1G6AF81)
  7-aminomethyl-7-carbaguanine + 2 NADP(+) = 7-cyano-7-carbaguanine + 2 NADPH + 3 H(+) [RHEA:13409]
Member: tRNA-guanosine(34) preQ1 transglycosylase (EC 2.4.2.29). Genes: tgt (SAMN02927930_01732, A0A1G6DJA2)
  7-aminomethyl-7-carbaguanine + guanosine(34) in tRNA = 7-aminomethyl-7-carbaguanosine(34) in tRNA + guanine [RHEA:24104]
Member: S-adenosylmethionine:tRNA ribosyltransferase-isomerase (EC 2.4.99.17). Genes: queA (SAMN02927930_01731, A0A1G6DI84)
  7-aminomethyl-7-carbaguanosine(34) in tRNA + S-adenosyl-L-methionine = epoxyqueuosine(34) in tRNA + adenine + L-methionine + 2 H(+) [RHEA:32155]
Member: epoxyqueuosine reductase (EC 1.17.99.6). Genes: queH (SAMN02927930_00889, A0A1G6BRY7)
  epoxyqueuosine(34) in tRNA + AH2 = queuosine(34) in tRNA + A + H2O [RHEA:32159]
